Organism: Simiduia aestuariiviva. Proteins placed by automatic annotation (unreviewed entries).

Sub-pathway: (R)-pantoate from 3-methyl-2-oxobutanoate
Step 1 of 2: 3-methyl-2-oxobutanoate hydroxymethyltransferase (EC 2.1.2.11). Genes: panB (FHS30_002525, A0A839UVC5)
  (6R)-5,10-methylene-5,6,7,8-tetrahydrofolate + 3-methyl-2-oxobutanoate + H2O = 2-dehydropantoate + (6S)-5,6,7,8-tetrahydrofolate [RHEA:11824]

Sub-pathway: beta-alanine from L-aspartate
Step 1 of 1: aspartate 1-decarboxylase (EC 4.1.1.11). Genes: panD (FHS30_002776, A0A839UP77)
  L-aspartate + H(+) = beta-alanine + CO2 [RHEA:19497]

Sub-pathway: (R)-pantothenate from (R)-pantoate and beta-alanine
Step 1 of 1: pantoate--beta-alanine ligase (AMP-forming) (EC 6.3.2.1). Genes: panC (FHS30_002777, A0A839UN27)
  (R)-pantoate + beta-alanine + ATP = (R)-pantothenate + AMP + diphosphate + H(+) [RHEA:10912]

Pathway: (R)-pantothenate biosynthesis (cofactor biosynthesis) in Simiduia aestuariiviva.
